A KEGG organism pathway
Organism: Kineobactrum salinum (Prokaryotes > Bacteria > other Gammaproteobacteria > Kineobactrum)
Genes are placed on KEGG's reference pathway by orthology. The organism may not use every step.

Genes
- G3T16_00020: hypothetical protein [K10954]
- G3T16_00055: hypothetical protein [K10954]
- G3T16_00060: hypothetical protein [K10954]

The pathway described above: Vibrio cholerae infection - Kineobactrum salinum
KEGG pathway kim05110
Class: Human Diseases > Infectious disease: bacterial
